One subsystem of Gut microbiome atlas model msp_0989, a genome-scale metabolic model of unclassified Coprococcus (metagenomic species pangenome msp_0989): 7 reactions.
The model file names no subsystems; reactions are grouped by the subsystem or pathway that their identifiers have in BiGG, VMH, KEGG or MetaCyc, so a group may be only a fragment of its pathway.

1. glutathione:NADP+ oxidoreductase, EC 1.6.4.2, 1.8.1.7
   NADPH + H+ + Oxidized glutathione => NADP + 2 GSH  (cytosol)

2. glutathione hydralase (periplasmic), EC 2.3.2.2, 3.4.11.4
   H2O + GSH <=> L-Glutamate + Cys-Gly  (cytosol)

3. L-Glutamate:L-cysteine gamma-ligase (ADP-forming), EC 6.3.2.2
   ATP + L-Glutamate + L-Cysteine => ADP + Phosphate + H+ + gamma-Glutamylcysteine  (cytosol)

4. membrane alanyl aminopeptidase, EC 3.4.11.2, 3.4.11.1, 3.4.11.23, 3.4.13.3
   H2O + Cys-Gly <=> Glycine + L-Cysteine  (cytosol)

5. Isocitrate:NADP+ oxidoreductase (decarboxylating), EC 1.1.1.42
   NADP + Isocitrate => NADPH + CO2 + 2-Oxoglutarate  (cytosol)

6. 2'-deoxyribonucleoside-diphosphate:tryparedoxin-disulfide, EC 1.17.4.1
   H2O + 2'-Deoxyribonucleoside diphosphate + Tryparedoxin disulfide => 2 H+ + Ribonucleoside diphosphate + Tryparedoxin  (cytosol)

7. 2'-deoxyribonucleoside-diphosphate:trypanothione-disulfide, EC 1.17.4.1
   TSH + Ribonucleoside diphosphate => H2O + TSST + 2'-Deoxyribonucleoside diphosphate  (cytosol)

Subsystem: Glutathione metabolism